LPS lipid A biosynthesis in Ancylobacter rudongensis

Class: Bacterial outer membrane biogenesis. Proteins placed by automatic annotation (unreviewed entries).

Member: UDP-N-acetylglucosamine diphosphorylase (EC 2.7.7.23); glucosamine-1-phosphate N-acetyltransferase (EC 2.3.1.157). Genes: glmU (SAMN05660859_1098, A0A1G4QBM3)
  N-acetyl-alpha-D-glucosamine 1-phosphate + UTP + H(+) = UDP-N-acetyl-alpha-D-glucosamine + diphosphate [RHEA:13509]
  alpha-D-glucosamine 1-phosphate + acetyl-CoA = N-acetyl-alpha-D-glucosamine 1-phosphate + CoA + H(+) [RHEA:13725]
Member: UDP-3-O-(3-hydroxymyristoyl)glucosamine N-acyltransferase (EC 2.3.1.191). Genes: lpxD (SAMN05660859_1071, A0A1G4QAA1)
  a UDP-3-O-[(3R)-3-hydroxyacyl]-alpha-D-glucosamine + a (3R)-hydroxyacyl-[ACP] = a UDP-2-N,3-O-bis[(3R)-3-hydroxyacyl]-alpha-D-glucosamine + holo-[ACP] + H(+) [RHEA:53836]
